Organism: Oryzomicrobium terrae. Proteins placed by automatic annotation (unreviewed entries).

Sub-pathway: 7,8-diaminononanoate from 8-amino-7-oxononanoate (SAM route)
Step 1 of 1: adenosylmethionine--8-amino-7-oxononanoate transaminase (EC 2.6.1.62). Genes: bioA (OTERR_17120, A0A5C1EA83)
  (8S)-8-amino-7-oxononanoate + S-adenosyl-L-methionine = S-adenosyl-4-methylsulfanyl-2-oxobutanoate + (7R,8S)-7,8-diammoniononanoate [RHEA:16861]

Sub-pathway: biotin from 7,8-diaminononanoate
Step 1 of 2: dethiobiotin synthase (EC 6.3.3.3). Genes: bioD (OTERR_17160, A0A5C1E8A2)
  (7R,8S)-7,8-diammoniononanoate + CO2 + ATP = (4R,5S)-dethiobiotin + ADP + phosphate + 3 H(+) [RHEA:15805]
Step 2 of 2: biotin synthase (EC 2.8.1.6). Genes: bioB (OTERR_05210, A0A5C1E6R0)
  (4R,5S)-dethiobiotin + (sulfur carrier)-SH + 2 reduced [2Fe-2S]-[ferredoxin] + 2 S-adenosyl-L-methionine = (sulfur carrier)-H + biotin + 2 5'-deoxyadenosine + 2 L-methionine + 2 oxidized [2Fe-2S]-[ferredoxin] [RHEA:22060]

Not placed at a step:
Member: malonyl-[acyl-carrier protein] O-methyltransferase (EC 2.1.1.197). Genes: bioC (OTERR_05220, A0A5C1E6Z9), bioC (OTERR_17150, A0A5C1E8B0)
  malonyl-[ACP] + S-adenosyl-L-methionine = malonyl-[ACP] methyl ester + S-adenosyl-L-homocysteine [RHEA:17105]
Member: 8-amino-7-oxononanoate synthase (EC 2.3.1.47). Genes: bioF (OTERR_17130, A0A5C1E983)
  6-carboxyhexanoyl-[ACP] + L-alanine + H(+) = (8S)-8-amino-7-oxononanoate + holo-[ACP] + CO2 [RHEA:42288]

Pathway: biotin biosynthesis (cofactor biosynthesis) in Oryzomicrobium terrae.
